Phosphatidylethanolamine biosynthesis in Croceitalea dokdonensis DOKDO 023

Class: Phospholipid metabolism. Proteins placed by automatic annotation (unreviewed entries).

Sub-pathway: phosphatidylethanolamine from CDP-diacylglycerol
Step 2 of 2: phosphatidylserine decarboxylase (EC 4.1.1.65). Genes: psd (I595_2345, A0A0P7A5K3)
  a 1,2-diacyl-sn-glycero-3-phospho-L-serine + H(+) = a 1,2-diacyl-sn-glycero-3-phosphoethanolamine + CO2 [RHEA:20828]
